Clusters of the STRING functional association network
Organism: Auxenochlorella protothecoides
Each line gives the genes, then the name.

F751_4264, F751_3928, F751_0757, F751_3867, F751_0318 -> Peptidase S9, prolyl oligopeptidase, catalytic domain
F751_0160, F751_3897, F751_3909, F751_6911, F751_3802, F751_6247, F751_2228, F751_2763 -> Mixed, incl. CNNM, transmembrane domain, and Divalent cation transporter
F751_4242, F751_5534, F751_2842, F751_2529, F751_2549, F751_4178, F751_6239, F751_6271, F751_4951, F751_4978, F751_1216, F751_0683, F751_0394 -> Mixed, incl. Energy dependent regulation of mTOR by LKB1-AMPK, and Methyltransferase domain
F751_0153, F751_6725, F751_3360, F751_1106, F751_6009, F751_2835, F751_2894, F751_5046, F751_3159, F751_1730, F751_1738, F751_1809, F751_6104, F751_0875, F751_6035, F751_5978, F751_0532, F751_0534, F751_0584, F751_3634, F751_4672, F751_4796, F751_6645, F751_6646, F751_0617, F751_2049, F751_0259, F751_4137, F751_6686, F751_5242, F751_0963, F751_0789, F751_6365, F751_6393, F751_6325, F751_3695, F751_3244 -> Steroid metabolic process, and Cytochrome P450 - arranged by substrate type
F751_6725, F751_3360, F751_1106, F751_6009, F751_2835, F751_2894, F751_3159, F751_1730, F751_1738, F751_1809, F751_6104, F751_0875, F751_6035, F751_5978, F751_0534, F751_0584, F751_3634, F751_4796, F751_0617, F751_2049, F751_0259, F751_5242, F751_0789, F751_6365, F751_6393, F751_6325, F751_3695 -> Steroid metabolic process, and Cytochrome P450 - arranged by substrate type
F751_6725, F751_3360, F751_1106, F751_6009, F751_2894, F751_3159, F751_1730, F751_1809, F751_6104, F751_0875, F751_0534, F751_0584, F751_3634, F751_4796, F751_0617, F751_0259, F751_6325, F751_3695 -> Steroid biosynthetic process, and Endogenous sterols
F751_6725, F751_3360, F751_6009, F751_2894, F751_3159, F751_1809, F751_6104, F751_0875, F751_0534, F751_0584, F751_4796, F751_0259, F751_3695 -> Sterol metabolic process, and PLAC8 family
F751_6725, F751_3360, F751_3159, F751_6104, F751_4796 -> Sesquiterpenoid and triterpenoid biosynthesis, and Endogenous sterols
F751_4242, F751_2549, F751_6271, F751_4951, F751_1216, F751_0683 -> Mixed, incl. Cellular response to glucose starvation, and Methyltransferase domain
F751_2835, F751_1738, F751_6035, F751_5242, F751_6393 -> Mixed, incl. Maf-like protein, and Cyclin-D1-binding protein 1
F751_0153, F751_5046, F751_4672, F751_6645, F751_6646, F751_4137, F751_6686, F751_3244 -> Cytochrome P450, and Ferredoxin [2Fe-2S], plant
F751_0189, F751_4291, F751_3391, F751_1103, F751_1126, F751_3908, F751_6806, F751_6870, F751_1786, F751_1824, F751_1825, F751_1881, F751_1926, F751_1997, F751_0480, F751_2524, F751_1472, F751_2668, F751_0698, F751_4460, F751_6063, F751_0854, F751_5177, F751_6571, F751_6574, F751_5784, F751_2331, F751_6907 -> Isoprenoid biosynthetic process, and Ubiquinone and other terpenoid-quinone biosynthesis
F751_3908, F751_1786, F751_1825, F751_1881, F751_1926, F751_0480, F751_2668, F751_6063, F751_6574, F751_2331, F751_6907 -> Carotenoid biosynthesis
F751_1786, F751_1825, F751_1926, F751_2668, F751_2331, F751_6907 -> Carotenoid biosynthesis
F751_3908, F751_1881, F751_0480, F751_6063, F751_6574 -> Terpene biosynthetic process, and Flavin containing amine oxidoreductase
F751_0189, F751_4291, F751_1103, F751_6870, F751_1997, F751_2524, F751_1472, F751_0698, F751_4460, F751_0854, F751_5177, F751_6571, F751_5784 -> Isopentenyl diphosphate metabolic process, and Polyprenyl synthetase, conserved site
F751_4291, F751_2524, F751_1472, F751_4460, F751_0854, F751_5177, F751_6571, F751_5784 -> Isopentenyl diphosphate metabolic process, and Polyprenyl synthetase, conserved site
F751_0189, F751_1103, F751_6870, F751_1997, F751_0698 -> Ubiquinone and other terpenoid-quinone biosynthesis
F751_6440, F751_3231, F751_6205, F751_6284, F751_5872, F751_5175, F751_6987, F751_4313, F751_6504, F751_1654, F751_1671, F751_2378 -> Fatty acid elongation, and Oxidoreductase activity, acting on paired donors, with oxidation of a pair of donors resulting in the reduction of molecular oxygen to two molecules of water
F751_3231, F751_6284, F751_5175, F751_1654, F751_1671 -> Biosynthesis of unsaturated fatty acids
chlB, F751_0187, F751_5527, F751_5582, COQ5, F751_3357, F751_1094, F751_1097, F751_1118, F751_6019, F751_4385, F751_4406, F751_2829, F751_2870, MENG, F751_3895, F751_6779, F751_6816, F751_1397, F751_3071, F751_3104, F751_3208, F751_2303, F751_1734, F751_1792, F751_6100, F751_6135, F751_0896, F751_0551, F751_2493, F751_3586, F751_3637, F751_6200, F751_6254, F751_4753, F751_2649, F751_2666, F751_2198, F751_6070, F751_6088, F751_6089, F751_5387, F751_6590, F751_5669, F751_5416, F751_6699, F751_5195, F751_5245, F751_6975, F751_0784, F751_6352, F751_3569, F751_6494, F751_5480, F751_1632 -> Porphyrin-containing compound metabolic process, and Ubiquinone metabolic process
chlB, F751_5527, F751_1097, F751_1118, F751_6019, F751_4406, F751_2829, F751_2870, F751_6779, F751_6816, F751_1397, F751_3071, F751_3104, F751_1792, F751_6100, F751_6135, F751_0551, F751_2493, F751_3586, F751_6254, F751_2649, F751_2666, F751_2198, F751_6070, F751_6089, F751_5416, F751_6699, F751_5195, F751_5245, F751_0784, F751_6494, F751_5480 -> Porphyrin-containing compound biosynthetic process, and Pigment catabolic process
chlB, F751_5527, F751_1097, F751_1118, F751_6019, F751_4406, F751_2829, F751_2870, F751_6779, F751_6816, F751_1397, F751_3071, F751_1792, F751_6100, F751_6135, F751_0551, F751_3586, F751_2198, F751_6070, F751_6089, F751_5416, F751_6699, F751_5195, F751_5245, F751_6494, F751_5480 -> Porphyrin and chlorophyll metabolism
chlB, F751_4406, F751_2829, F751_6779, F751_6816, F751_1792, F751_6100, F751_0551, F751_3586, F751_5195, F751_6494, F751_5480 -> Chlorophyll biosynthetic process
F751_4406, F751_2829, F751_6816, F751_1792, F751_0551 -> Magnesium chelatase activity, and Geranylgeranyl reductase family
chlB, F751_6100, F751_3586, F751_5195, F751_5480 -> Chlorophyll biosynthesis, and Magnesium-protoporphyrin IX monomethyl ester (oxidative) cyclase activity
F751_5527, F751_1097, F751_1118, F751_6019, F751_2870, F751_1397, F751_6135, F751_2198, F751_6070, F751_5416, F751_6699 -> Protoporphyrinogen IX metabolic process
F751_1118, F751_1397, F751_6135, F751_5416, F751_6699 -> Porphyrin biosynthesis
F751_0187, F751_5582, COQ5, F751_3357, F751_1094, F751_4385, MENG, F751_3895, F751_3208, F751_2303, F751_1734, F751_0896, F751_3637, F751_6200, F751_4753, F751_6088, F751_5387, F751_6590, F751_5669, F751_6975, F751_6352, F751_3569, F751_1632 -> ABC1 atypical kinase-like domain, and Ubiquinone metabolic process
F751_0187, COQ5, F751_1094, F751_4385, F751_3895, F751_2303, F751_1734, F751_0896, F751_6200, F751_4753, F751_6088, F751_6590, F751_5669, F751_6975, F751_3569, F751_1632 -> ABC1 atypical kinase-like domain, and Ubiquinone metabolic process
COQ5, F751_1094, F751_2303, F751_0896, F751_6975, F751_1632 -> Extrinsic component of mitochondrial inner membrane, and Ubiquinone metabolic process
F751_0187, F751_1734, F751_6200, F751_6088, F751_5669 -> ABC1 atypical kinase-like domain
F751_6447, F751_1031, F751_1121, F751_0242, F751_3156, F751_3214, F751_3234, F751_1851, F751_3955, F751_0552, F751_4776, F751_4871, F751_2250, F751_5640, F751_5185, F751_0978, F751_0390, F751_0391 -> Sphingolipid metabolic process, and Fatty acid elongase activity
F751_1121, F751_0242, F751_3214, F751_3234, F751_1851, F751_0552, F751_4776, F751_5185, F751_0390, F751_0391 -> Sphingolipid metabolism
F751_0242, F751_0552, F751_4776, F751_0390, F751_0391 -> Palmitoyltransferase complex, and Sphingoid metabolic process
F751_1121, F751_3214, F751_3234, F751_1851, F751_5185 -> Lipid phosphorylation, and Long-chain fatty acid biosynthetic process
F751_6447, F751_1031, F751_4871, F751_2250, F751_0978 -> Linoleic acid (LA) metabolism, and Fatty acid alpha-hydroxylase activity
F751_6754, F751_3219, F751_0908, F751_1494, F751_0295 -> Kinase activator activity, and Protein kinase, C-terminal
F751_0204, F751_5546, F751_5587, F751_6427, F751_0325, F751_0427, F751_3340, F751_1055, F751_1072, F751_2885, F751_3881, F751_1406, F751_5007, F751_2264, F751_2368, F751_1862, F751_6142, F751_0883, F751_5964, F751_0591, F751_2446, F751_2490, F751_2578, F751_1455, F751_3652, F751_2661, F751_2148, F751_2149, F751_2162, F751_0712, F751_3680, F751_1274, F751_1278, F751_4625, F751_1235, F751_6596, F751_6597, F751_5677, F751_3563, F751_4300, F751_6532, F751_6541 -> Mixed, incl. Microbody membrane, and Mpv17/PMP22
F751_0204, F751_5546, F751_5587, F751_6427, F751_0325, F751_0427, F751_3340, F751_1055, F751_1072, F751_2885, F751_3881, F751_1406, F751_5007, F751_2368, F751_1862, F751_6142, F751_0883, F751_5964, F751_0591, F751_2446, F751_2490, F751_2578, F751_1455, F751_3652, F751_2661, F751_2162, F751_3680, F751_1274, F751_1235, F751_3563, F751_4300, F751_6532, F751_6541 -> Microbody membrane, and acyl-CoA binding
